# Selenocompound metabolism - Moorella thermoacetica ATCC 39073
KEGG pathway mta00450
Organism: Moorella thermoacetica ATCC 39073 (Prokaryotes > Bacteria > Clostridia > Neomoorella)
Derived from the reference map by orthology, which does not show that the pathway is active here.
Class: Metabolism > Metabolism of other amino acids

Reactions
* Hydrogen selenide => Selenophosphoric acid. ATP + Hydrogen selenide + H2O <=> AMP + Selenophosphoric acid + Orthophosphate (R03595, EC 2.7.9.3). Catalysed by selenide, water dikinase: Moth_1625.
* L-Seryl-tRNA(Sec) + Selenophosphoric acid => L-Selenocysteinyl-tRNA(Sec). L-Seryl-tRNA(Sec) + Selenophosphoric acid <=> L-Selenocysteinyl-tRNA(Sec) + Orthophosphate (R08219, EC 2.9.1.1). Catalysed by L-seryl-tRNA(Ser) seleniumtransferase: Moth_2504.
* L-Selenocysteine => L-Selenocystathionine. O-Phosphorylhomoserine + L-Selenocysteine <=> L-Selenocystathionine + Orthophosphate (R04944, EC 2.5.1.48). Catalysed by cystathionine gamma-synthase: Moth_1989.
* L-Selenocystathionine => Selenohomocysteine. L-Selenocystathionine + H2O <=> Selenohomocysteine + Ammonia + Pyruvate (R04941, EC 4.4.1.13). Catalysed by cysteine-S-conjugate beta-lyase: Moth_1990.
* Selenohomocysteine => L-Selenomethionine. Selenohomocysteine + 5-Methyltetrahydropteroyltri-L-glutamate <=> L-Selenomethionine + Tetrahydropteroyltri-L-glutamate (R09365, EC 2.1.1.13). Catalysed by 5-methyltetrahydrofolate--homocysteine methyltransferase: Moth_1207, Moth_2115.
* L-Selenomethionine => Selenomethionyl-tRNA(Met). ATP + L-Selenomethionine + tRNA(Met) <=> AMP + Diphosphate + Selenomethionyl-tRNA(Met) (R04773, EC 6.1.1.10). Catalysed by methionyl-tRNA synthetase: Moth_0048.
* L-Selenocysteine => L-Selenocystathionine. O-Succinyl-L-homoserine + L-Selenocysteine <=> L-Selenocystathionine + Succinate (R04946, EC 2.5.1.48). Catalysed by cystathionine gamma-synthase: Moth_1989.
* Selenate => Selenite. Selenite + H2O + Ferricytochrome c <=> Selenate + Ferrocytochrome c (R07229, EC 1.97.1.9). Catalysed by putative selenate reductase: Moth_1949.
* Selenite => Hydrogen selenide. Hydrogen selenide + 3 NADP+ + 3 H2O <=> Selenite + 3 NADPH + 5 H+ (R03596, EC 1.8.1.9). Catalysed by thioredoxin reductase (NADPH): Moth_2420.
* Methylselenic acid => Methaneselenol. 2 NADPH + 2 H+ + Methylselenic acid <=> 2 NADP+ + 2 H2O + Methaneselenol (R09372, EC 1.8.1.9). Catalysed by thioredoxin reductase (NADPH): Moth_2420.
